# Naphthalene degradation - Mycolicibacterium poriferae
KEGG pathway mpof00626
Organism: Mycolicibacterium poriferae (Prokaryotes > Bacteria > Actinomycetota > Mycolicibacterium)
The steps and any description are KEGG's general ones. This genome's genes are matched to them by orthology.
Class: Metabolism > Xenobiotics biodegradation and metabolism

Reactions:
* 1-Hydroxymethylnaphthalene => 1-Naphthaldehyde. 1-Hydroxymethylnaphthalene + NAD+ <=> 1-Naphthaldehyde + NADH + H+ (R06917, EC 1.1.1.1). Catalysed by alcohol dehydrogenase: MPOR_10050, MPOR_38030; S-(hydroxymethyl)glutathione dehydrogenase / alcohol dehydrogenase: MPOR_52690; alcohol dehydrogenase, propanol-preferring: MPOR_33870.
* (2-Naphthyl)methanol => 2-Naphthaldehyde. (2-Naphthyl)methanol + NAD+ <=> 2-Naphthaldehyde + NADH + H+ (R06927, EC 1.1.1.1). Catalysed by alcohol dehydrogenase: MPOR_10050, MPOR_38030; S-(hydroxymethyl)glutathione dehydrogenase / alcohol dehydrogenase: MPOR_52690; alcohol dehydrogenase, propanol-preferring: MPOR_33870.
